# Quorum sensing - Wolinella succinogenes
KEGG pathway wsu02024
Organism: Wolinella succinogenes (Prokaryotes > Bacteria > Campylobacterota > Wolinella)
The steps and any description are KEGG's general ones. This genome's genes are matched to them by orthology.
Class: Cellular Processes > Cellular community - prokaryotes

[Interactions and regulation (reference wiring, genes placed by orthology)]
* WS2126 [luxS] is linked to R-THMF (relation type not given).

[Genes]
* WS2126: conserved hypothetical protein [K07173; EC 4.4.1.21]
* CAC3163 (WS0088): ANTHRANILATE SYNTHASE COMPONENT I [K01657; EC 4.1.3.27]
* WS2172: ANTHRANILATE SYNTHASE COMPONENT II [K01658; EC 4.1.3.27]
* WS1452: PUTATIVE ALDOLASE [K01626; EC 2.5.1.54]
* LIVK (WS1471): ABC TRANSPORT SYSTEM PERIPLASMIC BINDING PROTEIN [K01999]
* LIVH (WS1470): ABC TRANSPORT SYSTEM PERMEASE PROTEIN [K01997]
* LIVM (WS1468): ABC TRANSPORT SYSTEM PERMEASE PROTEIN [K01998]
* LIVG (WS1467): ABC TRANSPORT SYSTEM ATP-BINDING PROTEIN [K01995]
* LIVF (WS1466): ABC TRANSPORT SYSTEM ATP-BINDING PROTEIN [K01996]
* WS0237: PUTATIVE ACYL-COA LIGASE) [K01897; EC 6.2.1.3]
* ribA (WS1194): GTP CYCLOHYDROLASE II [K01497; EC 3.5.4.25]
* RIBD (WS2019): PUTATIVE RIBOFLAVIN-SPECIFIC DEAMINASE EC 3.5.4. [K11752; EC 3.5.4.26, 1.1.1.193]
* WS0771: PUTATIVE OUTER MEMBRANE CHANNEL PROTEIN [K18139]
* WS1417: PROBABLE OUTER MEMBRANE PROTEIN [K18139]
* WS1160: OLIGOPEPTIDE BINDING PROTEIN [K02035]
* WS1435: PUTATIVE PERIPLASMIC BINDING PROTEIN [K02035]
* WS1159: PUTATIVE ABC TRANSPORTER, PERMEASE PROTEIN [K02033]
* WS1158: hypothetical protein [K02034]
* WS1157: ATP-BINDING PROTEIN [K02031, K02032]
* WS1286: 60 KDA INNER-MEMBRANE PROTEIN [K03217]
* WS0461: hypothetical protein [K03073]
* SECG (WS0313): conserved hypothetical protein [K03075]
* SECY (WS1698): PREPROTEIN TRANSLOCASE SUBUNIT [K03076]
* WS1249: PUTATIVE MEMBRANE PROTEIN [K03210]
* SECA (WS1258): PREPROTEIN TRANSLOCASE SECA SUBUNIT [K03070; EC 7.4.2.8]
* FTSY (WS0074): SIGNAL RECOGNITION PARTICLE PROTEIN [K03110]
* FFH (WS0547): SIGNAL RECOGNITION PARTICLE PROTEIN [K03106; EC 3.6.5.4]
